One subsystem of Chlorella Ohadii GEM (fayazsoleymani/c_ohadii_GEM), a genome-scale metabolic model of Chlorella ohadii: 11 reactions and 27 genes.
The model file names no subsystems; reactions are grouped by the subsystem or pathway that their identifiers have in BiGG, VMH, KEGG or MetaCyc, so a group may be only a fragment of its pathway.

- ATP [mitochondrion] + hydrogencarbonate [mitochondrion] + pyruvate [mitochondrion] -> pmet_PYRUVATE-CARBOXYLASE-RXN [0]. pyruvate carboxylase (EC 6.4.1.1), encoded by KAI7839092.1 or KAI7839093.1.
- ATP + 3-phospho-D-glycerate -> 3-phospho-D-glyceroyl phosphate + ADP in the chloroplast. phosphoglycerate kinase;3-phosphoglycerate kinase (EC 2.7.2.3), encoded by KAI7844575.1 or KAI7841103.1.
- D-glyceraldehyde 3-phosphate -> glycerone phosphate in the chloroplast. triosephosphate isomerase;D-glyceraldehyde-3-phosphate aldose-ketose-isomerase;triose phosphate isomerase;triose-phosphate isomerase, encoded by KAI7844483.1 or KAI7844482.1 or KAI7837786.1.
- D-glyceraldehyde 3-phosphate + glycerone phosphate -> beta-D-fructose 1,6-bisphosphate in the chloroplast. fructose-1,6-bisphosphate aldolase;D-fructose-1,6-bisphosphate D-glyceraldehyde-3-phosphate-lyase (glycerone-phosphate-forming);fructose bisphosphate aldolase;fructose-bisphosphate aldolase;D-fructose 1,6-bisphosphate aldolase (EC 4.1.2.13), encoded by KAI7838012.1 or KAI7844816.1 or KAI7840764.1 or KAI7838013.1 or KAI7840511.1.
- beta-D-fructose 1,6-bisphosphate [chloroplast] + H2O [chloroplast] -> pmet_F16BDEPHOS-RXN [0]. fructose-1,6-bisphosphatase;fructose 1,6-bisphosphatase;fructose-1,6-biphosphate phosphatase (EC 3.1.3.11), encoded by KAI7841302.1 or KAI7838948.1 or (KAI7839213.1 and KAI7842573.1).
- D-glyceraldehyde 3-phosphate -> glycerone phosphate in the mitochondrion. triosephosphate isomerase;D-glyceraldehyde-3-phosphate aldose-ketose-isomerase;triose phosphate isomerase;triose-phosphate isomerase_mitochondrion, encoded by KAI7837786.1.
- 3-phospho-D-glyceroyl phosphate + NADH + H+ -> NAD+ + phosphate + D-glyceraldehyde 3-phosphate in the cytoplasm. glyceraldehyde-3-phosphate dehydrogenase;NAD-dependent glyceraldehyde-3-phosphate dehydrogenase;glyceraldehyde 3-phosphate dehydrogenase;NAD+-dependent glyceraldehyde-3-phosphate dehydrogenase (EC 1.2.1.12), encoded by KAI7835402.1 or KAI7839438.1 or KAI7837751.1 or KAI7835403.1.
- D-glyceraldehyde 3-phosphate -> glycerone phosphate in the cytoplasm. triosephosphate isomerase;D-glyceraldehyde-3-phosphate aldose-ketose-isomerase;triose phosphate isomerase;triose-phosphate isomerase_cytoplasm, encoded by KAI7844483.1 or KAI7844482.1.
- phosphoenolpyruvate + H2O -> 2-phospho-D-glycerate in the cytoplasm. phosphoglycerate enolase;phosphopyruvate hydratase (EC 4.2.1.11), encoded by KAI7836164.1.
- oxaloacetate + H+ + NADH -> (S)-malate + NAD+ in the mitochondrion. malate dehydrogenase;malate dehydrogenase (NAD-linked);malate dehydrogenase (NAD) (EC 1.1.1.37), encoded by KAI7836927.1 or KAI7845195.1 or (KAI7836254.1 and KAI7845353.1).
- D-glucopyranose-6-phosphate [cytoplasm] -> pmet_PGLUCISOM-RXN [0]. glucose-6-phosphate isomerase;phosphoglucose isomerase;phosphohexose isomerase;glucose 6-phosphate isomerase;Glucose-6-phosphate isomerase (EC 5.3.1.9), encoded by KAI7835527.1 and KAI7837397.1. Closed in the default model.

Subsystem: gluconeogenesis III